Cutin, suberine and wax biosynthesis - Andrographis paniculata
KEGG pathway apan00073
Organism: Andrographis paniculata (Eukaryotes > Plants > Eudicots > Acanthus family)
The steps and any description are KEGG's general ones. This genome's genes are matched to them by orthology.
Class: Metabolism > Lipid metabolism

Reactions
  Long-chain aldehyde => Alkane. Long-chain aldehyde <=> Alkane + CO (R09466, EC 4.1.99.5). Catalysed by aldehyde decarbonylase: 127244288, 127260552, 127260768, 127262608, 127262620, 127262638, 127263109, 127264298, 127264370.
  Long-chain acyl-CoA + Primary alcohol => Wax ester. Long-chain acyl-CoA + Long-chain alcohol <=> CoA + Wax ester (R13459, EC 2.3.1.75). Catalysed by long-chain-alcohol O-fatty-acyltransferase: 127254638.
  Hexadecanoic acid => 16-Hydroxypalmitate. Hexadecanoic acid + [Reduced NADPH---hemoprotein reductase] + Oxygen <=> 16-Hydroxypalmitate + [Oxidized NADPH---hemoprotein reductase] + H2O (R09451, EC 1.14.14.80, 1.14.-.-). Catalysed by fatty acid omega-hydroxylase: 127248546, 127262578; long-chain fatty acid omega-monooxygenase: 127263986.
  Feruloyl-CoA + 16-Hydroxypalmitate => 16-Feruloyloxypalmitate. Feruloyl-CoA + 16-Hydroxypalmitate <=> CoA + 16-Feruloyloxypalmitate (R09106, EC 2.3.1.188). Catalysed by omega-hydroxypalmitate O-feruloyl transferase: 127240830, 127240859.
  16-Hydroxypalmitate <=> 16-Oxopalmitate (R09448, EC 1.1.-.-). Catalysed by fatty acid omega-hydroxy dehydrogenase: 127254218.
  16-Hydroxypalmitate => 10,16-Dihydroxyhexadecanoic acid. 16-Hydroxypalmitate + NADPH + Oxygen + H+ <=> 10,16-Dihydroxyhexadecanoic acid + NADP+ + H2O (R09460, EC 1.14.-.-). Catalysed by cytochrome P450 family 77 subfamily A: 127241167, 127245118, 127253245.
  (9Z)-Octadecenoic acid => 18-Hydroxyoleate. (9Z)-Octadecenoic acid + [Reduced NADPH---hemoprotein reductase] + Oxygen <=> 18-Hydroxyoleate + [Oxidized NADPH---hemoprotein reductase] + H2O (R09452, EC 1.14.14.80). Catalysed by long-chain fatty acid omega-monooxygenase: 127239324; long-chain fatty acid omega-monooxygenase: 127263986.
  18-Hydroxyoleate <=> 18-Oxooleate (R09455, EC 1.1.-.-). Catalysed by fatty acid omega-hydroxy dehydrogenase: 127254218.
  18-Hydroxyoleate => 9,10-Epoxy-18-hydroxystearate. 18-Hydroxyoleate + Lipid hydroperoxide <=> 9,10-Epoxy-18-hydroxystearate + Alcohol (R09463, EC 1.11.2.3). Catalysed by peroxygenase: 127252785, 127252840, 127260873.
  Docosanoic acid => 22-Hydroxydocosanoate. Docosanoic acid + NADPH + Oxygen + H+ <=> 22-Hydroxydocosanoate + NADP+ + H2O (R09454, EC 1.14.-.-). Catalysed by fatty acid omega-hydroxylase: 127260471.
  22-Hydroxydocosanoate <=> 22-Oxodocosanoate (R09456, EC 1.1.-.-). Catalysed by fatty acid omega-hydroxy dehydrogenase: 127254218.
  (9Z)-Octadecenoic acid => 9,10-Epoxystearate. (9Z)-Octadecenoic acid + Lipid hydroperoxide <=> 9,10-Epoxystearate + Alcohol (R09462, EC 1.11.2.3). Catalysed by peroxygenase: 127252785, 127252840, 127260873.
  9,10-Epoxystearate => 9,10-Epoxy-18-hydroxystearate. 9,10-Epoxystearate + NADPH + Oxygen + H+ <=> 9,10-Epoxy-18-hydroxystearate + NADP+ + H2O (R09453, EC 1.14.-.-). Catalysed by fatty acid omega-hydroxylase: 127241709, 127241710, 127241712, 127241713, 127259182.
  Long-chain acyl-CoA <=> Wax ester (R09474, EC 2.3.1.20). Catalysed by diacylglycerol/phytol O-acyltransferase: 127255764, 127255935.
  Long-chain acyl-CoA => Long-chain alcohol. Long-chain acyl-CoA + 2 NADPH + 2 H+ <=> Long-chain alcohol + 2 NADP+ + CoA (R10104, EC 1.2.1.84). Catalysed by alcohol-forming fatty acyl-CoA reductase: 127239468, 127244003, 127244264, 127244419, 127244420, 127248275, 127248276, 127248340, 127253787, 127258053.
